Riboflavin biosynthesis in Vanderwaltozyma polyspora DSM 70294

Class: Cofactor biosynthesis. Proteins placed by automatic annotation (unreviewed entries).

Sub-pathway: 2-hydroxy-3-oxobutyl phosphate from D-ribulose 5-phosphate
Step 1 of 1: 3,4-dihydroxy-2-butanone-4-phosphate synthase (EC 4.1.99.12). Genes: Kpol_495p26 (A7TP03)
  D-ribulose 5-phosphate = (2S)-2-hydroxy-3-oxobutyl phosphate + formate + H(+) [RHEA:18457]

Sub-pathway: riboflavin from 2-hydroxy-3-oxobutyl phosphate and 5-amino-6-(D-ribitylamino)uracil
Step 1 of 2: 6,7-dimethyl-8-ribityllumazine synthase (EC 2.5.1.78). Genes: Kpol_1038p10 (A7TR01)
  (2S)-2-hydroxy-3-oxobutyl phosphate + 5-amino-6-(D-ribitylamino)uracil = 6,7-dimethyl-8-(1-D-ribityl)lumazine + phosphate + 2 H2O + H(+) [RHEA:26152]

Not placed at a step:
Member: 2,5-diamino-6-(ribosylamino)-4(3H)-pyrimidinone 5'-phosphate reductase (EC 1.1.1.302). Genes: Kpol_1053p40 (A7TN84)
  2,5-diamino-6-(1-D-ribitylamino)pyrimidin-4(3H)-one 5'-phosphate + NADP(+) = 2,5-diamino-6-(1-D-ribosylamino)pyrimidin-4(3H)-one 5'-phosphate + NADPH + H(+) [RHEA:27278]
  2,5-diamino-6-(1-D-ribitylamino)pyrimidin-4(3H)-one 5'-phosphate + NAD(+) = 2,5-diamino-6-(1-D-ribosylamino)pyrimidin-4(3H)-one 5'-phosphate + NADH + H(+) [RHEA:27274]
